A KEGG organism pathway
Organism: Thermoclostridium stercorarium subsp. stercorarium DSM 8532 (Prokaryotes > Bacteria > Clostridia > Thermoclostridium)
Genes are placed on KEGG's reference pathway by orthology. The organism may not use every step.

## Reaction sequence 1
Step 1: 5-(2-Hydroxyethyl)-4-methylthiazole => 4-Methyl-5-(2-phosphooxyethyl)thiazole. ATP + 5-(2-Hydroxyethyl)-4-methylthiazole <=> ADP + 4-Methyl-5-(2-phosphooxyethyl)thiazole (R04448, EC 2.7.1.50). Catalysed by hydroxyethylthiazole kinase: thiM (Cst_c18420).
Step 2: New starting compound: 4-Amino-5-hydroxymethyl-2-methylpyrimidine => 4-Amino-2-methyl-5-(phosphooxymethyl)pyrimidine. ATP + 4-Amino-5-hydroxymethyl-2-methylpyrimidine <=> ADP + 4-Amino-2-methyl-5-(phosphooxymethyl)pyrimidine (R03471, EC 2.7.1.49). Catalysed by hydroxymethylpyrimidine/phosphomethylpyrimidine kinase: thiDE1 (Cst_c18380), thiDE2 (Cst_c18390).
Step 3: 4-Amino-2-methyl-5-(phosphooxymethyl)pyrimidine => 4-Amino-5-hydroxymethyl-2-methylpyrimidine diphosphate. ATP + 4-Amino-2-methyl-5-(phosphooxymethyl)pyrimidine <=> ADP + 4-Amino-5-hydroxymethyl-2-methylpyrimidine diphosphate (R04509, EC 2.7.4.7). Catalysed by hydroxymethylpyrimidine/phosphomethylpyrimidine kinase: thiDE1, thiDE2.
Step 4: 4-Amino-5-hydroxymethyl-2-methylpyrimidine diphosphate + 4-Methyl-5-(2-phosphooxyethyl)thiazole => Thiamin monophosphate. 4-Amino-5-hydroxymethyl-2-methylpyrimidine diphosphate + 4-Methyl-5-(2-phosphooxyethyl)thiazole <=> Diphosphate + Thiamin monophosphate (R03223, EC 2.5.1.3). Catalysed by thiamine-phosphate pyrophosphorylase: thiEC (Cst_c18410).

## Reaction sequence 2 (genes listed for only part of it)
Step 1: Sulfur-carrier protein => Adenylyl-[sulfur-carrier protein]. Reaction R07459. No gene is listed for this step.
Step 2: Adenylyl-[sulfur-carrier protein] => Thiocarboxy-[sulfur-carrier protein]. [Enzyme]-S-sulfanylcysteine + Adenylyl-[sulfur-carrier protein] + Reduced acceptor <=> AMP + Thiocarboxy-[sulfur-carrier protein] + [Enzyme]-cysteine + Acceptor (R07461, EC 2.8.1.4). Catalysed by tRNA uracil 4-sulfurtransferase: thiI (Cst_c13390).
Step 3: New starting compound: L-Tyrosine => Iminoglycine. L-Tyrosine + S-Adenosyl-L-methionine + Reduced acceptor <=> Iminoglycine + 4-Cresol + 5'-Deoxyadenosine + L-Methionine + Acceptor (R10246, EC 4.1.99.19). Catalysed by 2-iminoacetate synthase: thiH (Cst_c06970).
Step 4: 1-Deoxy-D-xylulose 5-phosphate + Iminoglycine + Thiocarboxy-[sulfur-carrier protein] => 2-[(2R,5Z)-2-Carboxy-4-methylthiazol-5(2H)-ylidene]ethyl phosphate. Reaction R10247. No gene is listed for this step.
Step 5: 2-[(2R,5Z)-2-Carboxy-4-methylthiazol-5(2H)-ylidene]ethyl phosphate => 2-(2-Carboxy-4-methylthiazol-5-yl)ethyl phosphate. Reaction R09977. No gene is listed for this step.
Step 6: New starting compound: Aminoimidazole ribotide => 4-Amino-2-methyl-5-(phosphooxymethyl)pyrimidine. Aminoimidazole ribotide + S-Adenosyl-L-methionine <=> 4-Amino-2-methyl-5-(phosphooxymethyl)pyrimidine + 5'-Deoxyadenosine + L-Methionine + Formate + CO (R03472, EC 4.1.99.17). Catalysed by phosphomethylpyrimidine synthase: thiC (Cst_c23320).
Step 7: 4-Amino-2-methyl-5-(phosphooxymethyl)pyrimidine => 4-Amino-5-hydroxymethyl-2-methylpyrimidine diphosphate. Reaction R04509 (thiDE1, thiDE2), as in step 3 of reaction sequence 1.
Step 8: 4-Amino-5-hydroxymethyl-2-methylpyrimidine diphosphate + 2-(2-Carboxy-4-methylthiazol-5-yl)ethyl phosphate => Thiamin monophosphate. 4-Amino-5-hydroxymethyl-2-methylpyrimidine diphosphate + 2-(2-Carboxy-4-methylthiazol-5-yl)ethyl phosphate <=> Thiamin monophosphate + Diphosphate + CO2 (R10712, EC 2.5.1.3). Catalysed by thiamine-phosphate pyrophosphorylase: thiEC.
Step 9: Thiamin monophosphate => Thiamin diphosphate. Reaction R00617. No gene is listed for this step.

## Further reactions
Thiamin monophosphate => Thiamine. Thiamin monophosphate + H2O <=> Thiamine + Orthophosphate (R02135, EC 3.1.3.1, 3.1.3.100). Catalysed by alkaline phosphatase: phoA (Cst_c19700); ribosome biogenesis GTPase / thiamine phosphate phosphatase: rsgA (Cst_c20620).
Thiamine => Thiamin diphosphate. ATP + Thiamine <=> AMP + Thiamin diphosphate (R00619, EC 2.7.6.2). Catalysed by thiamine pyrophosphokinase: thiN (Cst_c20600).
Thiamin diphosphate => Thiamin monophosphate. Thiamin diphosphate + H2O <=> Thiamin monophosphate + Orthophosphate (R00615, EC 3.6.1.-). Catalysed by ribosome biogenesis GTPase / thiamine phosphate phosphatase: rsgA.
Thiamin diphosphate => Thiamin triphosphate. Thiamin diphosphate + ADP <=> Thiamin triphosphate + AMP (R11319, EC 2.7.4.3). Catalysed by adenylate kinase: adk (Cst_c26240).
D-Glyceraldehyde 3-phosphate + Pyruvate => 1-Deoxy-D-xylulose 5-phosphate. Pyruvate + D-Glyceraldehyde 3-phosphate <=> 1-Deoxy-D-xylulose 5-phosphate + CO2 (R05636, EC 2.2.1.7). Catalysed by 1-deoxy-D-xylulose-5-phosphate synthase: dxs (Cst_c22470).
[Enzyme]-cysteine + L-Cysteine => [Enzyme]-S-sulfanylcysteine. [Enzyme]-cysteine + L-Cysteine <=> [Enzyme]-S-sulfanylcysteine + L-Alanine (R07460, EC 2.8.1.7). Catalysed by cysteine desulfurase: iscS1 (Cst_c09150), iscS2 (Cst_c13400).

This pathway is Thiamine metabolism - Thermoclostridium stercorarium subsp. stercorarium DSM 8532.
KEGG pathway css00730
Class: Metabolism > Metabolism of cofactors and vitamins

## Modules complete in this genome
Thiamine salvage pathway, HMP/HET => TMP (M00899)
